Pathway: ErbB signaling pathway - Gorilla gorilla gorilla (western lowland gorilla)
KEGG pathway ggo04012
Organism: Gorilla gorilla gorilla (western lowland gorilla) (Eukaryotes > Animals > Mammals > Primates)
Derived from the reference map by orthology, which does not show that the pathway is active here.
Class: Environmental Information Processing > Signal transduction

The ErbB family of receptor tyrosine kinases (RTKs) couples binding of extracellular growth factor ligands to intracellular signaling pathways regulating diverse biologic responses, including proliferation, differentiation, cell motility, and survival. Ligand binding to the four closely related members of this RTK family -epidermal growth factor receptor (EGFR, also known as ErbB-1 or HER1), ErbB-2 (HER2), ErbB-3 (HER3), and ErbB-4 (HER4)-induces the formation of receptor homo- and heterodimers and the activation of the intrinsic kinase domain, resulting in phosphorylation on specific tyrosine residues (pY) within the cytoplasmic tail. Signaling effectors containing binding pockets for pY-containing peptides are recruited to activated receptors and induce the various signaling pathways. The Shc- and/or Grb2-activated mitogen-activated protein kinase (MAPK) pathway is a common target downstream of all ErbB receptors. Similarly, the phosphatidylinositol-3-kinase (PI-3K) pathway is directly or indirectly activated by most ErbBs. Several cytoplasmic docking proteins appear to be recruited by specific ErbB receptors and less exploited by others. These include the adaptors Crk, Nck, the phospholipase C gamma (PLCgamma), the intracellular tyrosine kinase Src, or the Cbl E3 ubiquitin protein ligase.

[Interactions and regulation (reference wiring, genes placed by orthology)]
  EGF activates EGFR.
  EGFR activates PLCG1/PLCG2 by phosphorylation.
  PLCG1/PLCG2 is linked to CAMK2D group (CAMK2D, CAMK2A, CAMK2B, CAMK2G) via D-myo-Inositol 1,4,5-trisphosphate.
  PLCG1/PLCG2 is linked to PRKCA via Diacylglycerol.
  EGFR activates PLCG1/PLCG2 by phosphorylation.
  TGFA activates EGFR.
  AREG activates EGFR.

[Genes]
  EGF (101153700): pro-epidermal growth factor isoform X1 [K04357]
  TGFA (101140326): protransforming growth factor alpha isoform X1 [K08774]
  AREG (101139901): amphiregulin [K09782]
  EGFR (101126190): epidermal growth factor receptor isoform X1 [K04361; EC 2.7.10.1]
  ERBB2 (101140885): receptor tyrosine-protein kinase erbB-2 isoform X2 [K05083; EC 2.7.10.1]
  PLCG1 (101135199): 1-phosphatidylinositol 4,5-bisphosphate phosphodiesterase gamma-1 isoform X1 [K01116; EC 3.1.4.11]
  PLCG2 (101133643): 1-phosphatidylinositol 4,5-bisphosphate phosphodiesterase gamma-2 [K05859; EC 3.1.4.11]
  CAMK2D (101134676): calcium/calmodulin-dependent protein kinase type II subunit delta isoform X29 [K04515; EC 2.7.11.17]
  CAMK2A (101153594): calcium/calmodulin-dependent protein kinase type II subunit alpha isoform X1 [K04515; EC 2.7.11.17]
  CAMK2B (101148194): calcium/calmodulin-dependent protein kinase type II subunit beta isoform X1 [K04515; EC 2.7.11.17]
  CAMK2G (101136547): calcium/calmodulin-dependent protein kinase type II subunit gamma isoform X1 [K04515; EC 2.7.11.17]
  PRKCA (101124828): protein kinase [K02677; EC 2.7.11.13]

[Compounds on the reference map, across all species]
Calcium cation; Diacylglycerol; D-myo-Inositol 1,4,5-trisphosphate; Phosphatidylinositol-3,4,5-trisphosphate

[Related pathways]
  MAPK signaling pathway; Calcium signaling pathway; Cell cycle; mTOR signaling pathway; PI3K-Akt signaling pathway; Pancreatic cancer; Endometrial cancer; Glioma; Non-small cell lung cancer
